A KEGG organism pathway
Organism: Nocardiopsis gilva (Prokaryotes > Bacteria > Actinomycetota > Nocardiopsis)
Genes are placed on KEGG's reference pathway by orthology. The organism may not use every step.

[Genes]
* CDO52_01280: peptidylprolyl isomerase [K03767; EC 5.2.1.8]
* CDO52_02475: peptidyl-prolyl cis-trans isomerase [K03767; EC 5.2.1.8]

Name of this pathway: Viral life cycle - HIV-1 - Nocardiopsis gilva
KEGG pathway ngv03250
Class: Genetic Information Processing > Information processing in viruses
